FMN biosynthesis in Lautropia dentalis

Class: Cofactor biosynthesis. Proteins placed by automatic annotation (unreviewed entries).

Sub-pathway: FMN from riboflavin (ATP route)
Step 1 of 1: riboflavin kinase (EC 2.7.1.26); FAD synthase (EC 2.7.7.2). Genes: EHV23_05745 (A0A426FU51)
  riboflavin + ATP = FMN + ADP + H(+) [RHEA:14357]
  FMN + ATP + H(+) = FAD + diphosphate [RHEA:17237]
